L-threonine degradation via oxydo-reductase pathway in Streptomyces pristinaespiralis ATCC 25486

Class: Amino-acid degradation. Proteins placed by automatic annotation (unreviewed entries).

Sub-pathway: glycine from L-threonine
Step 1 of 2: L-threonine 3-dehydrogenase (EC 1.1.1.103). Genes: tdh (SSDG_04983, B5HIJ7)
  L-threonine + NAD(+) = (2S)-2-amino-3-oxobutanoate + NADH + H(+) [RHEA:13161]
Step 2 of 2: glycine C-acetyltransferase (EC 2.3.1.29). Genes: kbl (SSDG_04982, B5HIJ6)
  glycine + acetyl-CoA = (2S)-2-amino-3-oxobutanoate + CoA [RHEA:20736]
